Organism: Decorospora gaudefroyi. Proteins placed by automatic annotation (unreviewed entries).

Sub-pathway: acetoacetate from (S)-3-hydroxy-3-methylglutaryl-CoA
Step 1 of 1: hydroxymethylglutaryl-CoA lyase (EC 4.1.3.4). Genes: BDW02DRAFT_492638 (A0A6A5KIE1)
  (3S)-3-hydroxy-3-methylglutaryl-CoA = acetoacetate + acetyl-CoA [RHEA:24404]

Pathway: (S)-3-hydroxy-3-methylglutaryl-CoA degradation (metabolic intermediate metabolism) in Decorospora gaudefroyi.
